L-histidine degradation into L-glutamate in Petrotoga mobilis SJ95

Class: Amino-acid degradation. Proteins placed by automatic annotation (unreviewed entries).

Sub-pathway: N-formimidoyl-L-glutamate from L-histidine
Step 1 of 3: histidine ammonia-lyase (EC 4.3.1.3). Genes: hutH (Pmob_0239, A9BJ38)
  L-histidine = trans-urocanate + NH4(+) [RHEA:21232]
Step 2 of 3: urocanate hydratase (EC 4.2.1.49). Genes: Pmob_0240 (A9BJ39)
  4-imidazolone-5-propanoate = trans-urocanate + H2O [RHEA:13101]
Step 3 of 3: imidazolonepropionase (EC 3.5.2.7). Genes: hutI (Pmob_0242, A9BJ41)
  4-imidazolone-5-propanoate + H2O = N-formimidoyl-L-glutamate [RHEA:23660]

Not placed at a step:
Other members. Genes: Pmob_0241 (A9BJ40)
